# Protein biosynthesis > aminoacyl-tRNA synthetase activities > phenylalanine-tRNA ligase

Organism: Aquilegia oxysepala
Source: MapMan bin assignment (PLAZA 5.0)

Genes assigned to this bin (2):
- Aqoxy2G02279
- Aqoxy7G00307

Identifier: 17.2.15
Parent bin: Protein biosynthesis > aminoacyl-tRNA synthetase activities
